Organism: Pararhodobacter oceanensis. Proteins placed by automatic annotation (unreviewed entries).

Sub-pathway: XMP from IMP
Step 1 of 1: IMP dehydrogenase (EC 1.1.1.205). Genes: guaB (DDE20_16175, A0A2T8HQC3)
  IMP + NAD(+) + H2O = XMP + NADH + H(+) [RHEA:11708]

Pathway: XMP biosynthesis via de novo pathway (purine metabolism) in Pararhodobacter oceanensis.
